GMP biosynthesis in Thalassovita litoralis

Class: Purine metabolism. Proteins placed by automatic annotation (unreviewed entries).

Sub-pathway: GMP from XMP (L-Gln route)
Step 1 of 1: GMP synthase (glutamine-hydrolyzing) (EC 6.3.5.2). Genes: guaA (SAMN06265173_10486, A0A521BTD3)
  XMP + L-glutamine + ATP + H2O = GMP + L-glutamate + AMP + diphosphate + 2 H(+) [RHEA:11680]
